Organism: Brassica rapa
Source: MapMan bin assignment (PLAZA 5.0)

LysM receptor kinase (2):
BraA04t17430Z BraA04t18086Z

Calcium cation channel (3):
BraA02t06341Z BraA02t07831Z BraA09t41125Z

NSP1-NSP2 nodulation initiation complex (2):
BraA05t22350Z, BraA10t43370Z

Transcription factor (3):
BraA02t05533Z, BraA03t10280Z, BraA10t44068Z

Transcription factor (16):
BraA01t00314Z, BraA01t01473Z, BraA03t11636Z, BraA03t14557Z, BraA03t15419Z, BraA04t18739Z, BraA05t19369Z, BraA06t24770Z, BraA06t26348Z, BraA06t27774Z, BraA07t28189Z, BraA07t29295Z, BraA07t30116Z, BraA07t31727Z, BraA08t34866Z, BraA09t37109Z

MapMan bin: External stimuli response > symbiont > symbiosis signalling pathway
Identifier: 26.10.1
Parent bin: External stimuli response > symbiont
Child terms with annotated genes: External stimuli response > symbiont > symbiosis signalling pathway > LysM receptor kinase (NFR1/LYK3) (2); External stimuli response > symbiont > symbiosis signalling pathway > calcium cation channel (DMI1/Pollux/Castor) (3); External stimuli response > symbiont > symbiosis signalling pathway > NSP1-NSP2 nodulation initiation complex (2); External stimuli response > symbiont > symbiosis signalling pathway > transcription factor (ERN1) (3); External stimuli response > symbiont > symbiosis signalling pathway > transcription factor (NIN) (16)
